MapMan bin: Cell wall organisation > cutin and suberin > cutin polyester biosynthesis > cutin synthase (CD)
Species: Oryza sativa Kitaake
Database: MapMan bin assignment (PLAZA 5.0)
Identifier: 21.9.5.2
Parent bin: Cell wall organisation > cutin and suberin > cutin polyester biosynthesis

Genes assigned to this bin (5):
OsKitaake02g248700, OsKitaake08g254400, OsKitaake10g123400, OsKitaake04g191400, OsKitaake02g382700
